Tetrahydrofolate biosynthesis in Hydrogenispora ethanolica

Class: Cofactor biosynthesis. Proteins placed by automatic annotation (unreviewed entries).

Sub-pathway: 2-amino-4-hydroxy-6-hydroxymethyl-7,8-dihydropteridine diphosphate from 7,8-dihydroneopterin triphosphate
Step 3 of 4: dihydroneopterin aldolase (EC 4.1.2.25). Genes: EDC14_100774 (A0A4R1S019)
  7,8-dihydroneopterin = 6-hydroxymethyl-7,8-dihydropterin + glycolaldehyde [RHEA:10540]
Step 4 of 4: 2-amino-4-hydroxy-6-hydroxymethyldihydropteridine diphosphokinase (EC 2.7.6.3). Genes: EDC14_101919 (A0A4R1RE76)
  6-hydroxymethyl-7,8-dihydropterin + ATP = (7,8-dihydropterin-6-yl)methyl diphosphate + AMP + H(+) [RHEA:11412]

Sub-pathway: 7,8-dihydrofolate from 2-amino-4-hydroxy-6-hydroxymethyl-7,8-dihydropteridine diphosphate and 4-aminobenzoate
Step 1 of 2: dihydropteroate synthase (EC 2.5.1.15). Genes: EDC14_101918 (A0A4R1RE96)
  (7,8-dihydropterin-6-yl)methyl diphosphate + 4-aminobenzoate = 7,8-dihydropteroate + diphosphate [RHEA:19949]
